D-ribose degradation in Clupea harengus

Class: Carbohydrate metabolism. Proteins placed by automatic annotation (unreviewed entries).

Sub-pathway: D-ribose 5-phosphate from beta-D-ribopyranose
Step 2 of 2: ribokinase (EC 2.7.1.15). Genes: rbks (A0A6P3VE25)
  D-ribose + ATP = D-ribose 5-phosphate + ADP + H(+) [RHEA:13697]
